A KEGG organism pathway
Organism: Escherichia albertii (Prokaryotes > Bacteria > Enterobacteria > Escherichia)
The steps and any description are KEGG's general ones. This genome's genes are matched to them by orthology.
Only part of this genome's gene assignments is listed here.

## Reactions
  Chorismate <=> Isochorismate (R01717, EC 5.4.4.2). Catalysed by isochorismate synthase: entC (EAKF1_ch0868c); menaquinone-specific isochorismate synthase: menF (EAKF1_ch3713).
  Isochorismate => (2S,3S)-2,3-Dihydro-2,3-dihydroxybenzoate. Isochorismate + H2O <=> (2S,3S)-2,3-Dihydro-2,3-dihydroxybenzoate + Pyruvate (R03037, EC 3.3.2.1). Catalysed by bifunctional isochorismate lyase / aryl carrier protein: entB (EAKF1_ch0866c).
  (2S,3S)-2,3-Dihydro-2,3-dihydroxybenzoate => 2,3-Dihydroxybenzoate. (2S,3S)-2,3-Dihydro-2,3-dihydroxybenzoate + NAD+ <=> 2,3-Dihydroxybenzoate + NADH + H+ (R01505, EC 1.3.1.28). Catalysed by 2,3-dihydro-2,3-dihydroxybenzoate dehydrogenase: entA (EAKF1_ch0865c).
  2,3-Dihydroxybenzoate => Enterochelin. 6 ATP + 3 2,3-Dihydroxybenzoate + 3 L-Serine <=> Enterochelin + 6 AMP + 6 Diphosphate (R07644, EC 6.3.2.14). Catalysed by bifunctional isochorismate lyase / aryl carrier protein: entB; enterobactin synthetase component D / holo-[acyl-carrier protein] synthase: entD (EAKF1_ch0879); 2,3-dihydroxybenzoate---[aryl-carrier protein] ligase: entE (EAKF1_ch0867c); L-serine---[L-seryl-carrier protein] ligase: entF (EAKF1_ch0875c).

This pathway is Biosynthesis of siderophore group nonribosomal peptides - Escherichia albertii.
KEGG pathway eal01053
Class: Metabolism > Metabolism of terpenoids and polyketides
